Ubiquinone biosynthesis in Sulfurovum lithotrophicum

Class: Cofactor biosynthesis. Proteins placed by automatic annotation (unreviewed entries).

Member: demethylmenaquinone methyltransferase (EC 2.1.1.163). Genes: menG (YH65_02160, A0A7U4RQ01)
  a 2-demethylmenaquinol + S-adenosyl-L-methionine = a menaquinol + S-adenosyl-L-homocysteine + H(+) [RHEA:42640]
